AGORA2 Acinetobacter baumannii AB31: Peptide metabolism
Organism: Acinetobacter baumannii AB31
18 reactions and 6 genes.

1. Hydrolysis of L-alanyl-L-aspartate (ALAASP1c), EC 3.4.11.23
   L-alanyl-L-aspartate + H2O <=> L-alanine + L-aspartate  (cytosol)
   Genes: (Acinetobacter_baumannii_AB31__.RAST.CDS.320 or Acinetobacter_baumannii_AB31__.RAST.CDS.710) or Acinetobacter_baumannii_AB31__.RAST.CDS.3066 or (Acinetobacter_baumannii_AB31__.RAST.CDS.292 or Acinetobacter_baumannii_AB31__.RAST.CDS.569) or Acinetobacter_baumannii_AB31__.RAST.CDS.374

2. Hydrolysis of L-alanyl-L-glutamine (ALAGLN1c), EC 3.4.11.23
   L-alanyl-L-glutamine + H2O <=> L-alanine + L-glutamine  (cytosol)
   Genes: (Acinetobacter_baumannii_AB31__.RAST.CDS.320 or Acinetobacter_baumannii_AB31__.RAST.CDS.710) or Acinetobacter_baumannii_AB31__.RAST.CDS.3066 or (Acinetobacter_baumannii_AB31__.RAST.CDS.569 or Acinetobacter_baumannii_AB31__.RAST.CDS.292) or Acinetobacter_baumannii_AB31__.RAST.CDS.374

3. Hydrolysis of L-alanyl-L-glutamate (ALAGLU1c), EC 3.4.11.23
   L-alanyl-L-glutamate + H2O <=> L-alanine + L-glutamate  (cytosol)
   Genes: (Acinetobacter_baumannii_AB31__.RAST.CDS.710 or Acinetobacter_baumannii_AB31__.RAST.CDS.320) or Acinetobacter_baumannii_AB31__.RAST.CDS.3066 or (Acinetobacter_baumannii_AB31__.RAST.CDS.292 or Acinetobacter_baumannii_AB31__.RAST.CDS.569) or Acinetobacter_baumannii_AB31__.RAST.CDS.374

4. Hydrolysis of L-alanylglycine (ALAGLY1c), EC 3.4.11.23
   L-alanylglycine + H2O <=> L-alanine + Glycine  (cytosol)
   Genes: (Acinetobacter_baumannii_AB31__.RAST.CDS.710 or Acinetobacter_baumannii_AB31__.RAST.CDS.320) or Acinetobacter_baumannii_AB31__.RAST.CDS.3066 or (Acinetobacter_baumannii_AB31__.RAST.CDS.569 or Acinetobacter_baumannii_AB31__.RAST.CDS.292) or Acinetobacter_baumannii_AB31__.RAST.CDS.374

5. Hydrolysis of L-alanyl-L-histidine (ALAHIS1c), EC 3.4.11.23
   L-alanyl-L-histidine + H2O <=> L-alanine + L-histidine  (cytosol)
   Genes: (Acinetobacter_baumannii_AB31__.RAST.CDS.710 or Acinetobacter_baumannii_AB31__.RAST.CDS.320) or Acinetobacter_baumannii_AB31__.RAST.CDS.3066 or (Acinetobacter_baumannii_AB31__.RAST.CDS.292 or Acinetobacter_baumannii_AB31__.RAST.CDS.569) or Acinetobacter_baumannii_AB31__.RAST.CDS.374

6. Hydrolysis of L-alanyl-L-leucine (ALALEU1c), EC 3.4.11.23
   L-alanyl-L-leucine + H2O <=> L-alanine + L-leucine  (cytosol)
   Genes: (Acinetobacter_baumannii_AB31__.RAST.CDS.710 or Acinetobacter_baumannii_AB31__.RAST.CDS.320) or Acinetobacter_baumannii_AB31__.RAST.CDS.3066 or (Acinetobacter_baumannii_AB31__.RAST.CDS.292 or Acinetobacter_baumannii_AB31__.RAST.CDS.569) or Acinetobacter_baumannii_AB31__.RAST.CDS.374

7. Hydrolysis of L-alanyl-L-threonine (ALATHR1c), EC 3.4.11.23
   L-alanyl-L-threonine + H2O <=> L-alanine + L-threonine  (cytosol)
   Genes: (Acinetobacter_baumannii_AB31__.RAST.CDS.710 or Acinetobacter_baumannii_AB31__.RAST.CDS.320) or Acinetobacter_baumannii_AB31__.RAST.CDS.3066 or (Acinetobacter_baumannii_AB31__.RAST.CDS.292 or Acinetobacter_baumannii_AB31__.RAST.CDS.569) or Acinetobacter_baumannii_AB31__.RAST.CDS.374

8. Hydrolysis of L-methionyl-L-alanine (METALA1c), EC 3.4.11.23
   H2O + L-methionyl-L-alanine <=> L-alanine + L-methionine  (cytosol)
   Genes: (Acinetobacter_baumannii_AB31__.RAST.CDS.710 or Acinetobacter_baumannii_AB31__.RAST.CDS.320) or Acinetobacter_baumannii_AB31__.RAST.CDS.3066 or (Acinetobacter_baumannii_AB31__.RAST.CDS.292 or Acinetobacter_baumannii_AB31__.RAST.CDS.569) or Acinetobacter_baumannii_AB31__.RAST.CDS.374

9. Hydrolysis of Glycyl-L-methionine (GLYMET1c), EC 3.4.11.23
   Glycyl-L-methionine + H2O <=> Glycine + L-methionine  (cytosol)
   Genes: (Acinetobacter_baumannii_AB31__.RAST.CDS.320 or Acinetobacter_baumannii_AB31__.RAST.CDS.710) or Acinetobacter_baumannii_AB31__.RAST.CDS.3066 or (Acinetobacter_baumannii_AB31__.RAST.CDS.292 or Acinetobacter_baumannii_AB31__.RAST.CDS.569) or Acinetobacter_baumannii_AB31__.RAST.CDS.374

10. Hydrolysis of Glycyl-L-asparagine (GLYASN1c), EC 3.4.11.23
   Glycyl-L-asparagine + H2O <=> L-asparagine + Glycine  (cytosol)
   Genes: (Acinetobacter_baumannii_AB31__.RAST.CDS.710 or Acinetobacter_baumannii_AB31__.RAST.CDS.320) or Acinetobacter_baumannii_AB31__.RAST.CDS.3066 or (Acinetobacter_baumannii_AB31__.RAST.CDS.569 or Acinetobacter_baumannii_AB31__.RAST.CDS.292) or Acinetobacter_baumannii_AB31__.RAST.CDS.374

11. Hydrolysis of Glycyl-L-aspartate (GLYASP1c), EC 3.4.11.23
   Glycyl-L-aspartate + H2O <=> L-aspartate + Glycine  (cytosol)
   Genes: (Acinetobacter_baumannii_AB31__.RAST.CDS.710 or Acinetobacter_baumannii_AB31__.RAST.CDS.320) or Acinetobacter_baumannii_AB31__.RAST.CDS.3066 or (Acinetobacter_baumannii_AB31__.RAST.CDS.569 or Acinetobacter_baumannii_AB31__.RAST.CDS.292) or Acinetobacter_baumannii_AB31__.RAST.CDS.374

12. Hydrolysis of Glycyl-L-glutamine (GLYGLN1c), EC 3.4.11.23
   Glycyl-L-glutamine + H2O <=> L-glutamine + Glycine  (cytosol)
   Genes: (Acinetobacter_baumannii_AB31__.RAST.CDS.710 or Acinetobacter_baumannii_AB31__.RAST.CDS.320) or Acinetobacter_baumannii_AB31__.RAST.CDS.3066 or (Acinetobacter_baumannii_AB31__.RAST.CDS.569 or Acinetobacter_baumannii_AB31__.RAST.CDS.292) or Acinetobacter_baumannii_AB31__.RAST.CDS.374

13. Hydrolysis of Glycyl-L-glutamate (GLYGLU1c), EC 3.4.11.23
   Glycyl-L-glutamate + H2O <=> L-glutamate + Glycine  (cytosol)
   Genes: (Acinetobacter_baumannii_AB31__.RAST.CDS.320 or Acinetobacter_baumannii_AB31__.RAST.CDS.710) or Acinetobacter_baumannii_AB31__.RAST.CDS.3066 or (Acinetobacter_baumannii_AB31__.RAST.CDS.292 or Acinetobacter_baumannii_AB31__.RAST.CDS.569) or Acinetobacter_baumannii_AB31__.RAST.CDS.374

14. Hydrolysis of Glycylleucine (GLYLEUHYDROc), EC 3.4.11.2
   Glycylleucine + H2O <=> Glycine + L-leucine  (cytosol)
   Genes: (Acinetobacter_baumannii_AB31__.RAST.CDS.710 or Acinetobacter_baumannii_AB31__.RAST.CDS.320) or Acinetobacter_baumannii_AB31__.RAST.CDS.3066 or (Acinetobacter_baumannii_AB31__.RAST.CDS.569 or Acinetobacter_baumannii_AB31__.RAST.CDS.292) or Acinetobacter_baumannii_AB31__.RAST.CDS.374

15. Hydrolysis of Glycylphenylalanine (GLYPHEHYc), EC 3.4.11.2
   Glycylphenylalanine + H2O <=> Glycine + L-phenylalanine  (cytosol)
   Genes: (Acinetobacter_baumannii_AB31__.RAST.CDS.320 or Acinetobacter_baumannii_AB31__.RAST.CDS.710) or Acinetobacter_baumannii_AB31__.RAST.CDS.3066 or (Acinetobacter_baumannii_AB31__.RAST.CDS.569 or Acinetobacter_baumannii_AB31__.RAST.CDS.292) or Acinetobacter_baumannii_AB31__.RAST.CDS.374

16. Hydrolysis of Prolylglycine (GLYPROPRO1c), EC 3.4.13.18
   Glycylproline + H2O <=> Glycine + L-proline  (cytosol)
   Genes: (Acinetobacter_baumannii_AB31__.RAST.CDS.710 or Acinetobacter_baumannii_AB31__.RAST.CDS.320) or Acinetobacter_baumannii_AB31__.RAST.CDS.3066 or (Acinetobacter_baumannii_AB31__.RAST.CDS.569 or Acinetobacter_baumannii_AB31__.RAST.CDS.292) or Acinetobacter_baumannii_AB31__.RAST.CDS.374

17. Hydrolysis of Glycyl-L-tyrosine (GLYTYR1c), EC 3.4.11.23
   Glycyl-L-tyrosine + H2O <=> Glycine + L-tyrosine  (cytosol)
   Genes: (Acinetobacter_baumannii_AB31__.RAST.CDS.320 or Acinetobacter_baumannii_AB31__.RAST.CDS.710) or Acinetobacter_baumannii_AB31__.RAST.CDS.3066 or (Acinetobacter_baumannii_AB31__.RAST.CDS.292 or Acinetobacter_baumannii_AB31__.RAST.CDS.569) or Acinetobacter_baumannii_AB31__.RAST.CDS.374

18. Gly-Cys aminopeptidase (AMPTASEGC)
   Gly-Cys + H2O => L-cysteine + Glycine  (cytosol)
   Genes: (Acinetobacter_baumannii_AB31__.RAST.CDS.320 or Acinetobacter_baumannii_AB31__.RAST.CDS.710) or Acinetobacter_baumannii_AB31__.RAST.CDS.3066 or (Acinetobacter_baumannii_AB31__.RAST.CDS.569 or Acinetobacter_baumannii_AB31__.RAST.CDS.292) or Acinetobacter_baumannii_AB31__.RAST.CDS.374

Genes: Acinetobacter_baumannii_AB31__.RAST.CDS.320, Acinetobacter_baumannii_AB31__.RAST.CDS.710, Acinetobacter_baumannii_AB31__.RAST.CDS.3066, Acinetobacter_baumannii_AB31__.RAST.CDS.292, Acinetobacter_baumannii_AB31__.RAST.CDS.569, Acinetobacter_baumannii_AB31__.RAST.CDS.374